One subsystem of EMBL GEMs Idiomarina indica CGMCC 1 10824, a genome-scale metabolic model of Idiomarina indica CGMCC 1 10824: 3 reactions and 4 genes.
The model file names no subsystems; reactions are grouped by the subsystem or pathway that their identifiers have in BiGG, VMH, KEGG or MetaCyc, so a group may be only a fragment of its pathway.

1. Acyl-CoA dehydrogenase (butanoyl-CoA), EC 1.3.99.2
   Crotonoyl-CoA + H+ + NADH → Butanoyl-CoA + NAD+  (cytosol)
   Genes: WP_092591063.1

2. Acyl-CoA dehydrogenase (hexanoyl-CoA), EC 1.3.1.44
   H+ + Trans-Hex-2-enoyl-CoA + NADH → Hexanoyl-CoA (n-C6:0CoA) + NAD+  (cytosol)
   Genes: WP_092591063.1 or WP_092591420.1

3. Fatty acid  CoA ligase  tetradecanoate
   ATP + CoA + Tetradecanoate (n-C14:0) → AMP + Diphosphate + Tetradecanoyl-CoA (n-C14:0CoA)  (cytosol)
   Genes: WP_092590499.1 or WP_092591360.1

Subsystem: Fatty Acid Degradation